Organism: Gigaspora rosea. Proteins placed by automatic annotation (unreviewed entries).

Other members. Genes: C2G38_1963730 (A0A397VHV1)

Pathway: L-leucine biosynthesis (amino-acid biosynthesis) in Gigaspora rosea.
